# Cell wall organisation > hemicellulose > xylan > biosynthesis > glucuronosyltransferase activities > glucuronosyltransferase (GUX)

Organism: Eragrostis curvula
Source: MapMan bin assignment (PLAZA 5.0)

Genes assigned to this bin (4):
EJB05_07794, EJB05_18236, EJB05_21276, EJB05_40303

Identifier: 21.2.2.1.2.1
Parent bin: Cell wall organisation > hemicellulose > xylan > biosynthesis > glucuronosyltransferase activities
